L-arabinose degradation via L-arabinitol in Exophiala mesophila

Class: Carbohydrate degradation. Proteins placed by automatic annotation (unreviewed entries).

Sub-pathway: D-xylulose 5-phosphate from L-arabinose (fungal route)
Step 4 of 5: D-xylulose reductase (EC 1.1.1.9). Genes: PV10_03352 (A0A0D1ZM47), PV10_00924 (A0A0D2AE26)
  xylitol + NAD(+) = D-xylulose + NADH + H(+) [RHEA:20433]
